Organism: Halovenus salina JCM 30072, genome GCF_026410925.1 (Euryarchaeota); 1 of 7 orthologous groups of one pathway present.

- NqrF, Na+-transporting NADH:ubiquinone oxidoreductase, subunit NqrF (COG2871; EC 7.2.1.1): OSC37_RS06435 (WP_267163774.1, 109 aa)
  a ubiquinone + n Na(+)(in) + NADH + H(+) = a ubiquinol + n Na(+)(out) + NAD(+)
Not found in this genome: NqrA (COG1726), NqrB (COG1805), NqrC (COG2869), NqrD (COG1347), NqrE (COG2209), NqrM (COG2991)

Pathway or system: Na+-translocating NADH dehydrogenase.
